Cell wall polysaccharide biosynthesis in Tsukamurella sputi

Class: Cell wall biogenesis. Proteins placed by automatic annotation (unreviewed entries).

Other members. Genes: FK268_09900 (A0A5C5RN92)
